AMP biosynthesis via de novo pathway in Parasphingorhabdus marina DSM 22363

Class: Purine metabolism. Proteins placed by automatic annotation (unreviewed entries).

Sub-pathway: AMP from IMP
Step 1 of 2: adenylosuccinate synthase (EC 6.3.4.4). Genes: purA (SAMN02745824_0384, A0A1N6CMX8)
  IMP + L-aspartate + GTP = N(6)-(1,2-dicarboxyethyl)-AMP + GDP + phosphate + 2 H(+) [RHEA:15753]
Step 2 of 2: adenylosuccinate lyase (EC 4.3.2.2). Genes: SAMN02745824_2702 (A0A1N6G6W8)
  (2S)-2-[5-amino-1-(5-phospho-beta-D-ribosyl)imidazole-4-carboxamido]succinate = 5-amino-1-(5-phospho-beta-D-ribosyl)imidazole-4-carboxamide + fumarate [RHEA:23920]
  N(6)-(1,2-dicarboxyethyl)-AMP = fumarate + AMP [RHEA:16853]
